Organism: Quercus lobata
Source: MapMan bin assignment (PLAZA 5.0)

Component (1):
- LOC115976628 (S-adenosyl-L-methionine-dependent methyltransferases superfamily protein)

Component (1):
QL02p011429

MapMan bin: RNA processing > RNA modification > tRNA methylation > TRM6-TRM61 tRNA adenosine-methyltransferase complex
Identifier: 16.5.7.1
Parent bin: RNA processing > RNA modification > tRNA methylation
Child terms with annotated genes: RNA processing > RNA modification > tRNA methylation > TRM6-TRM61 tRNA adenosine-methyltransferase complex > component TRM61 (1); RNA processing > RNA modification > tRNA methylation > TRM6-TRM61 tRNA adenosine-methyltransferase complex > component TRM6 (1)
